# Biosynthesis of unsaturated fatty acids - Cinclus cinclus (white-throated dipper)
KEGG pathway ccic01040
Organism: Cinclus cinclus (white-throated dipper) (Eukaryotes > Animals > Birds > Passeriformes)
Projected from a reference pathway through KEGG orthologs, so not all of it need apply to this organism.
Only part of this genome's gene assignments is listed here.
Class: Metabolism > Lipid metabolism

## beta-Oxidation, peroxisome, VLCFA (module M00861, complete in this genome)
1. (6Z,9Z,12Z,15Z,18Z,21Z)-Tetracosahexaenoyl-CoA => (2E,6Z,9Z,12Z,15Z,18Z,21Z)-Tetracosaheptaenoyl-CoA. (6Z,9Z,12Z,15Z,18Z,21Z)-Tetracosahexaenoyl-CoA + Oxygen <=> (2E,6Z,9Z,12Z,15Z,18Z,21Z)-Tetracosaheptaenoyl-CoA + Hydrogen peroxide (R07934, EC 1.3.3.6). Catalysed by acyl-CoA oxidase: ACOX3 (134044235), ACOX1 (134051908).
2. (2E,6Z,9Z,12Z,15Z,18Z,21Z)-Tetracosaheptaenoyl-CoA => (3R,6Z,9Z,12Z,15Z,18Z,21Z)-3-Hydroxytetracosahexaenoyl-CoA. (3R,6Z,9Z,12Z,15Z,18Z,21Z)-3-Hydroxytetracosahexaenoyl-CoA <=> (2E,6Z,9Z,12Z,15Z,18Z,21Z)-Tetracosaheptaenoyl-CoA + H2O (R07935, EC 4.2.1.119). Catalysed by (3R)-3-hydroxyacyl-CoA dehydrogenase / 3a,7a,12a-trihydroxy-5b-cholest-24-enoyl-CoA hydratase / enoyl-CoA hydratase 2: HSD17B4 (134056476).
3. (3R,6Z,9Z,12Z,15Z,18Z,21Z)-3-Hydroxytetracosahexaenoyl-CoA => (6Z,9Z,12Z,15Z,18Z,21Z)-3-Oxotetracosahexaenoyl-CoA. (3R,6Z,9Z,12Z,15Z,18Z,21Z)-3-Hydroxytetracosahexaenoyl-CoA + NAD+ <=> (6Z,9Z,12Z,15Z,18Z,21Z)-3-Oxotetracosahexaenoyl-CoA + NADH + H+ (R07936, EC 1.1.1.-). Catalysed by (3R)-3-hydroxyacyl-CoA dehydrogenase / 3a,7a,12a-trihydroxy-5b-cholest-24-enoyl-CoA hydratase / enoyl-CoA hydratase 2: HSD17B4.
4. (6Z,9Z,12Z,15Z,18Z,21Z)-3-Oxotetracosahexaenoyl-CoA => (4Z,7Z,10Z,13Z,16Z,19Z)-Docosahexaenoyl-CoA. (4Z,7Z,10Z,13Z,16Z,19Z)-Docosahexaenoyl-CoA + Acetyl-CoA <=> CoA + (6Z,9Z,12Z,15Z,18Z,21Z)-3-Oxotetracosahexaenoyl-CoA (R07937, EC 2.3.1.16, 2.3.1.176). Catalysed by acetyl-CoA acyltransferase 1: ACAA1 (134051911); sterol carrier protein 2: SCP2 (134046747).
5. New starting compound: (6Z,9Z,12Z,15Z,18Z)-Tetracosapentaenoyl-CoA => (2E,6Z,9Z,12Z,15Z,18Z)-Tetracosahexaenoyl-CoA. (6Z,9Z,12Z,15Z,18Z)-Tetracosapentaenoyl-CoA + Oxygen <=> (2E,6Z,9Z,12Z,15Z,18Z)-Tetracosahexaenoyl-CoA + Hydrogen peroxide (R07950, EC 1.3.3.6). Catalysed by acyl-CoA oxidase: ACOX3, ACOX1.
6. (2E,6Z,9Z,12Z,15Z,18Z)-Tetracosahexaenoyl-CoA => (3R,6Z,9Z,12Z,15Z,18Z)-3-Hydroxytetracosapentaenoyl-CoA. (3R,6Z,9Z,12Z,15Z,18Z)-3-Hydroxytetracosapentaenoyl-CoA <=> (2E,6Z,9Z,12Z,15Z,18Z)-Tetracosahexaenoyl-CoA + H2O (R07951, EC 4.2.1.119). Catalysed by (3R)-3-hydroxyacyl-CoA dehydrogenase / 3a,7a,12a-trihydroxy-5b-cholest-24-enoyl-CoA hydratase / enoyl-CoA hydratase 2: HSD17B4.
7. (3R,6Z,9Z,12Z,15Z,18Z)-3-Hydroxytetracosapentaenoyl-CoA => (6Z,9Z,12Z,15Z,18Z)-3-Oxotetracosapentaenoyl-CoA. (3R,6Z,9Z,12Z,15Z,18Z)-3-Hydroxytetracosapentaenoyl-CoA + NAD+ <=> (6Z,9Z,12Z,15Z,18Z)-3-Oxotetracosapentaenoyl-CoA + NADH + H+ (R07952, EC 1.1.1.-). Catalysed by (3R)-3-hydroxyacyl-CoA dehydrogenase / 3a,7a,12a-trihydroxy-5b-cholest-24-enoyl-CoA hydratase / enoyl-CoA hydratase 2: HSD17B4.
8. (6Z,9Z,12Z,15Z,18Z)-3-Oxotetracosapentaenoyl-CoA => (4Z,7Z,10Z,13Z,16Z)-Docosapentaenoyl-CoA. (4Z,7Z,10Z,13Z,16Z)-Docosapentaenoyl-CoA + Acetyl-CoA <=> CoA + (6Z,9Z,12Z,15Z,18Z)-3-Oxotetracosapentaenoyl-CoA (R07953, EC 2.3.1.16, 2.3.1.176). Catalysed by acetyl-CoA acyltransferase 1: ACAA1; sterol carrier protein 2: SCP2.

## Further reactions
- (4Z,7Z,10Z,13Z,16Z,19Z)-Docosahexaenoyl-CoA => (4Z,7Z,10Z,13Z,16Z,19Z)-Docosahexaenoic acid. (4Z,7Z,10Z,13Z,16Z,19Z)-Docosahexaenoyl-CoA + H2O <=> CoA + (4Z,7Z,10Z,13Z,16Z,19Z)-Docosahexaenoic acid (R08180, EC 3.1.2.2). Catalysed by acyl-coenzyme A thioesterase 1/2/4: 134045004, 134045010, 134045289, 134045547.
- Palmitoyl-CoA => Hexadecanoic acid. Palmitoyl-CoA + H2O <=> CoA + Hexadecanoic acid (R01274, EC 3.1.2.2). Catalysed by acyl-coenzyme A thioesterase 1/2/4: 134045004, 134045010, 134045289, 134045547; acyl-coenzyme A thioesterase 7: ACOT7 (134052822).
- Palmitoyl-CoA => 3-Oxostearoyl-CoA + CO2 + CoA. Malonyl-CoA + Palmitoyl-CoA <=> 3-Oxostearoyl-CoA + CoA + CO2 (R07758, EC 2.3.1.199). Catalysed by elongation of very long chain fatty acids protein 6: ELOVL6 (134044521), ELOVL3 (134046354).
- 3-Oxostearoyl-CoA + NADPH + H+ => NADP+ + 3-Hydroxyoctadecanoyl-CoA. 3-Oxostearoyl-CoA + NADPH + H+ <=> 3-Hydroxyoctadecanoyl-CoA + NADP+ (R07759, EC 1.1.1.330). Catalysed by 17beta-estradiol 17-dehydrogenase / very-long-chain 3-oxoacyl-CoA reductase: HSD17B12 (134045009).
- 3-Hydroxyoctadecanoyl-CoA => (2E)-Octadecenoyl-CoA. 3-Hydroxyoctadecanoyl-CoA <=> (2E)-Octadecenoyl-CoA + H2O (R07760, EC 4.2.1.134). Catalysed by very-long-chain (3R)-3-hydroxyacyl-CoA dehydratase: HACD1 (134044966), HACD2 (134047127), HACD3 (134049140), HACD4 (134056519).
- NADPH + H+ + (2E)-Octadecenoyl-CoA => Stearoyl-CoA. (2E)-Octadecenoyl-CoA + NADPH + H+ <=> Stearoyl-CoA + NADP+ (R07761, EC 1.3.1.93). Catalysed by very-long-chain enoyl-CoA reductase: 134046615, TECR (134055489).
- Stearoyl-CoA => Oleoyl-CoA. Stearoyl-CoA + 2 Ferrocytochrome b5 + Oxygen + 2 H+ <=> Oleoyl-CoA + 2 Ferricytochrome b5 + 2 H2O (R02222, EC 1.14.19.1). Catalysed by stearoyl-CoA desaturase (Delta-9 desaturase): SCD5 (134044591), SCD (134046152).
- Oleoyl-CoA => (9Z)-Octadecenoic acid. Oleoyl-CoA + H2O <=> CoA + (9Z)-Octadecenoic acid (R08176, EC 3.1.2.2). Catalysed by acyl-coenzyme A thioesterase 1/2/4: 134045004, 134045010, 134045289, 134045547; acyl-coenzyme A thioesterase 7: ACOT7.
- Linoleoyl-CoA => gamma-Linolenoyl-CoA. Linoleoyl-CoA + 2 Ferrocytochrome b5 + Oxygen + 2 H+ <=> gamma-Linolenoyl-CoA + 2 Ferricytochrome b5 + 2 H2O (R03814, EC 1.14.19.3). Catalysed by acyl-CoA 6-desaturase (Delta-6 desaturase): 134044988.
- gamma-Linolenoyl-CoA => (6Z,9Z,12Z)-Octadecatrienoic acid. gamma-Linolenoyl-CoA + H2O <=> CoA + (6Z,9Z,12Z)-Octadecatrienoic acid (R08181, EC 3.1.2.2). Catalysed by acyl-coenzyme A thioesterase 1/2/4: 134045004, 134045010, 134045289, 134045547; acyl-coenzyme A thioesterase 7: ACOT7.
- Linoleoyl-CoA => Linoleate. Linoleoyl-CoA + H2O <=> CoA + Linoleate (R08177, EC 3.1.2.2). Catalysed by acyl-coenzyme A thioesterase 1/2/4: 134045004, 134045010, 134045289, 134045547; acyl-coenzyme A thioesterase 7: ACOT7.
- (9Z,12Z,15Z)-Octadecatrienoyl-CoA => (6Z,9Z,12Z,15Z)-Octadecatetraenoyl-CoA. (9Z,12Z,15Z)-Octadecatrienoyl-CoA + 2 Ferrocytochrome b5 + Oxygen + 2 H+ <=> (6Z,9Z,12Z,15Z)-Octadecatetraenoyl-CoA + 2 Ferricytochrome b5 + 2 H2O (R07933, EC 1.14.19.3). Catalysed by acyl-CoA 6-desaturase (Delta-6 desaturase): 134044988.
- (9Z,12Z,15Z)-Octadecatrienoyl-CoA => (9Z,12Z,15Z)-Octadecatrienoic acid. (9Z,12Z,15Z)-Octadecatrienoyl-CoA + H2O <=> CoA + (9Z,12Z,15Z)-Octadecatrienoic acid (R08178, EC 3.1.2.2). Catalysed by acyl-coenzyme A thioesterase 1/2/4: 134045004, 134045010, 134045289, 134045547; acyl-coenzyme A thioesterase 7: ACOT7.
- Oleoyl-CoA => (6Z,9Z)-Octadecadienoyl-CoA. Oleoyl-CoA + 2 Ferrocytochrome b5 + Oxygen + 2 H+ <=> (6Z,9Z)-Octadecadienoyl-CoA + 2 Ferricytochrome b5 + 2 H2O (R12167, EC 1.14.19.3). Catalysed by acyl-CoA 6-desaturase (Delta-6 desaturase): 134044988.
- Stearoyl-CoA => Octadecanoic acid. Stearoyl-CoA + H2O <=> CoA + Octadecanoic acid (R08174, EC 3.1.2.2). Catalysed by acyl-coenzyme A thioesterase 1/2/4: 134045004, 134045010, 134045289, 134045547; acyl-coenzyme A thioesterase 7: ACOT7.
- Eicosanoyl-CoA => Icosanoic acid. Eicosanoyl-CoA + H2O <=> CoA + Icosanoic acid (R08175, EC 3.1.2.2). Catalysed by acyl-coenzyme A thioesterase 1/2/4: 134045004, 134045010, 134045289, 134045547.
- (9Z,12Z,15Z,18Z,21Z)-Tetracosapentaenoyl-CoA => (6Z,9Z,12Z,15Z,18Z,21Z)-Tetracosahexaenoyl-CoA. (9Z,12Z,15Z,18Z,21Z)-Tetracosapentaenoyl-CoA + 2 Ferrocytochrome b5 + Oxygen + 2 H+ <=> (6Z,9Z,12Z,15Z,18Z,21Z)-Tetracosahexaenoyl-CoA + 2 Ferricytochrome b5 + 2 H2O (R11110, EC 1.14.19.3). Catalysed by acyl-CoA 6-desaturase (Delta-6 desaturase): 134044988.
- (9Z,12Z,15Z,18Z)-Tetracosatetraenoyl-CoA => (6Z,9Z,12Z,15Z,18Z)-Tetracosapentaenoyl-CoA. (9Z,12Z,15Z,18Z)-Tetracosatetraenoyl-CoA + 2 Ferrocytochrome b5 + Oxygen + 2 H+ <=> (6Z,9Z,12Z,15Z,18Z)-Tetracosapentaenoyl-CoA + 2 Ferricytochrome b5 + 2 H2O (R11111, EC 1.14.19.3). Catalysed by acyl-CoA 6-desaturase (Delta-6 desaturase): 134044988.
- Icosenoyl-CoA => (8Z,11Z)-Icosadienoyl-CoA. Icosenoyl-CoA + 2 Ferrocytochrome b5 + Oxygen + 2 H+ <=> (8Z,11Z)-Icosadienoyl-CoA + 2 Ferricytochrome b5 + 2 H2O (R12168, EC 1.14.19.3). Catalysed by acyl-CoA 6-desaturase (Delta-6 desaturase): 134044988.
- (8Z,11Z)-Icosadienoyl-CoA => (5Z,8Z,11Z)-Icosatrienoyl-CoA. (8Z,11Z)-Icosadienoyl-CoA + 2 Ferrocytochrome b5 + Oxygen + 2 H+ <=> (5Z,8Z,11Z)-Icosatrienoyl-CoA + 2 Ferricytochrome b5 + 2 H2O (R12169, EC 1.14.19.44). Catalysed by acyl-CoA (8-3)-desaturase (Delta-5 desaturase): 134044806, 134044877, 134044878.
- (11Z,14Z,17Z)-Icosatrienoyl-CoA => (8Z,11Z,14Z,17Z)-Icosatetraenoyl-CoA. (11Z,14Z,17Z)-Icosatrienoyl-CoA + 2 Ferrocytochrome b5 + Oxygen + 2 H+ <=> (8Z,11Z,14Z,17Z)-Icosatetraenoyl-CoA + 2 Ferricytochrome b5 + 2 H2O (R12170, EC 1.14.19.3). Catalysed by acyl-CoA 6-desaturase (Delta-6 desaturase): 134044988.
- (8Z,11Z,14Z,17Z)-Icosatetraenoyl-CoA => (5Z,8Z,11Z,14Z,17Z)-Icosapentaenoyl-CoA. (8Z,11Z,14Z,17Z)-Icosatetraenoyl-CoA + 2 Ferrocytochrome b5 + Oxygen + 2 H+ <=> (5Z,8Z,11Z,14Z,17Z)-Icosapentaenoyl-CoA + 2 Ferricytochrome b5 + 2 H2O (R11060, EC 1.14.19.44). Catalysed by acyl-CoA (8-3)-desaturase (Delta-5 desaturase): 134044806, 134044877, 134044878.
- (5Z,8Z,11Z,14Z,17Z)-Icosapentaenoyl-CoA => (5Z,8Z,11Z,14Z,17Z)-Icosapentaenoic acid. (5Z,8Z,11Z,14Z,17Z)-Icosapentaenoyl-CoA + H2O <=> CoA + (5Z,8Z,11Z,14Z,17Z)-Icosapentaenoic acid (R08179, EC 3.1.2.2). Catalysed by acyl-coenzyme A thioesterase 1/2/4: 134045004, 134045010, 134045289, 134045547.
- (11Z,14Z)-Icosadienoyl-CoA => 8,11,14-Eicosatrienoyl-CoA. (11Z,14Z)-Icosadienoyl-CoA + 2 Ferrocytochrome b5 + Oxygen + 2 H+ <=> 8,11,14-Eicosatrienoyl-CoA + 2 Ferricytochrome b5 + 2 H2O (R12171, EC 1.14.19.3). Catalysed by acyl-CoA 6-desaturase (Delta-6 desaturase): 134044988.
- 8,11,14-Eicosatrienoyl-CoA => Dihomo-gamma-linolenate. 8,11,14-Eicosatrienoyl-CoA + H2O <=> CoA + Dihomo-gamma-linolenate (R08182, EC 3.1.2.2). Catalysed by acyl-coenzyme A thioesterase 1/2/4: 134045004, 134045010, 134045289, 134045547.
- 8,11,14-Eicosatrienoyl-CoA => Arachidonyl-CoA. 8,11,14-Eicosatrienoyl-CoA + 2 Ferrocytochrome b5 + Oxygen + 2 H+ <=> Arachidonyl-CoA + 2 Ferricytochrome b5 + 2 H2O (R11059, EC 1.14.19.44). Catalysed by acyl-CoA (8-3)-desaturase (Delta-5 desaturase): 134044806, 134044877, 134044878.
- Arachidonyl-CoA => Arachidonate. Arachidonyl-CoA + H2O <=> CoA + Arachidonate (R08183, EC 3.1.2.2). Catalysed by acyl-coenzyme A thioesterase 1/2/4: 134045004, 134045010, 134045289, 134045547.
- Palmitoyl-CoA => Sapienoyl-CoA. Palmitoyl-CoA + 2 Ferrocytochrome b5 + Oxygen + 2 H+ <=> Sapienoyl-CoA + 2 Ferricytochrome b5 + 2 H2O (R12172, EC 1.14.19.3). Catalysed by acyl-CoA 6-desaturase (Delta-6 desaturase): 134044988.
- Palmitoyl-CoA => Palmitoleoyl-CoA. Palmitoyl-CoA + 2 Ferrocytochrome b5 + Oxygen + 2 H+ <=> Palmitoleoyl-CoA + 2 Ferricytochrome b5 + 2 H2O (R12173, EC 1.14.19.1). Catalysed by stearoyl-CoA desaturase (Delta-9 desaturase): SCD5, SCD.

## Other genes on the map
- 134045024: LOW QUALITY PROTEIN: acyl-coenzyme A amino acid N-acyltransferase 2-like [K00659; EC 2.3.1.65, 3.1.2.27, 3.1.2.2]
- ELOVL2 (134047655): (RefSeq) elongation of very long chain fatty acids protein 2 [K10205; EC 2.3.1.199]
- ELOVL5 (134042430): (RefSeq) elongation of very long chain fatty acids protein 5 isoform X1 [K10244; EC 2.3.1.199]
- ELOVL1 (134046548): (RefSeq) elongation of very long chain fatty acids protein 1 isoform X1 [K10247; EC 2.3.1.199]
- ELOVL4 (134041698): (RefSeq) elongation of very long chain fatty acids protein 4 [K10249; EC 2.3.1.199]
- 134043384: elongation of very long chain fatty acids protein 4-like [K10249; EC 2.3.1.199]
- ELOVL7 (134056835): (RefSeq) elongation of very long chain fatty acids protein 7 [K10250; EC 2.3.1.199]

## Modules complete in this genome
- Fatty acid elongation in endoplasmic reticulum (M00415)
- beta-Oxidation, peroxisome, VLCFA (M00861)
